A KEGG organism pathway
Organism: Hylemonella gracilis (Prokaryotes > Bacteria > Betaproteobacteria > Hylemonella)
The steps and any description are KEGG's general ones. This genome's genes are matched to them by orthology.

## Reactions
- 2-Hydroxy-2,4-pentadienoate => 4-Hydroxy-2-oxopentanoate. 2-Hydroxy-2,4-pentadienoate + H2O <=> 4-Hydroxy-2-oxopentanoate (R02601, EC 4.2.1.80). Catalysed by 2-keto-4-pentenoate hydratase: DW355_09030.
- 2-Hydroxymuconate <=> gamma-Oxalocrotonate (R03966, EC 5.3.2.6). Catalysed by 4-oxalocrotonate tautomerase: DW355_10925, DW355_16490.

This pathway is Dioxin degradation - Hylemonella gracilis.
KEGG pathway hgr00621
Class: Metabolism > Xenobiotics biodegradation and metabolism
